A KEGG organism pathway
Organism: Kineococcus radiotolerans (Prokaryotes > Bacteria > Actinomycetota > Kineococcus)
The steps and any description are KEGG's general ones. This genome's genes are matched to them by orthology.

[Genes]
Krad_4030: acyl-CoA dehydrogenase domain protein [K00232; EC 1.3.3.6]
Krad_3241: AMP-dependent synthetase and ligase [K01897; EC 6.2.1.3]
Krad_3506: AMP-dependent synthetase and ligase [K01897; EC 6.2.1.3]
Krad_1176: NUDIX hydrolase [K03426; EC 3.6.1.22]
Krad_1001: FAD linked oxidase domain protein [K00803; EC 2.5.1.26]
Krad_4168: Male sterility domain [K13356; EC 1.2.1.84]
Krad_3988: isocitrate dehydrogenase, NADP-dependent [K00031; EC 1.1.1.42]
Krad_0865: Catalase [K03781; EC 1.11.1.6]
Krad_3578: Superoxide dismutase [K04564; EC 1.15.1.1]

Name of this pathway: Peroxisome - Kineococcus radiotolerans
KEGG pathway kra04146
Class: Cellular Processes > Transport and catabolism
